A KEGG organism pathway
Organism: Acinetobacter oleivorans (Prokaryotes > Bacteria > other Gammaproteobacteria > Acinetobacter)
Derived from the reference map by orthology, which does not show that the pathway is active here.

## Reaction sequence 1 (genes listed for only part of it)
1. Tetrahydrofolate <=> 5,10-Methylenetetrahydrofolate. 5,10-Methylenetetrahydrofolate + Glycine + H2O <=> Tetrahydrofolate + L-Serine (R00945, EC 2.1.2.1). Catalysed by glycine hydroxymethyltransferase: glyA (AOLE_05490).
2. 5,10-Methylenetetrahydrofolate <=> 5,10-Methenyltetrahydrofolate. 5,10-Methylenetetrahydrofolate + NADP+ <=> 5,10-Methenyltetrahydrofolate + NADPH (R01220, EC 1.5.1.5). Catalysed by methylenetetrahydrofolate dehydrogenase (NADP+) / methenyltetrahydrofolate cyclohydrolase: AOLE_03860.
3. 5,10-Methenyltetrahydrofolate <=> 10-Formyltetrahydrofolate. 5,10-Methenyltetrahydrofolate + H2O <=> 10-Formyltetrahydrofolate + H+ (R01655, EC 3.5.4.9). Catalysed by methylenetetrahydrofolate dehydrogenase (NADP+) / methenyltetrahydrofolate cyclohydrolase: AOLE_03860.
4. 10-Formyltetrahydrofolate <=> Tetrahydrofolate. Reaction R00943. No gene is listed for this step.

## Further reactions
  5-Methyltetrahydrofolate <=> Tetrahydrofolate. 5-Methyltetrahydrofolate + L-Homocysteine <=> Tetrahydrofolate + L-Methionine (R00946, EC 2.1.1.13). Catalysed by 5-methyltetrahydrofolate--homocysteine methyltransferase: metH (AOLE_14480).
  5,10-Methylenetetrahydrofolate <=> Dihydrofolate. dUMP + 5,10-Methylenetetrahydrofolate <=> Dihydrofolate + dTMP (R02101, EC 2.1.1.45). Catalysed by thymidylate synthase: thyA (AOLE_17135).
  Dihydrofolate <=> Tetrahydrofolate. Tetrahydrofolate + NAD+ <=> Dihydrofolate + NADH + H+ (R00936, EC 1.5.1.3). Catalysed by dihydrofolate reductase: AOLE_17140.
  Dihydrofolate <=> Tetrahydrofolate. Tetrahydrofolate + NADP+ <=> Dihydrofolate + NADPH + H+ (R00939, EC 1.5.1.3). Catalysed by dihydrofolate reductase: AOLE_17140.
  5,10-Methylenetetrahydrofolate => 5-Methyltetrahydrofolate. 5-Methyltetrahydrofolate + NAD+ <=> 5,10-Methylenetetrahydrofolate + NADH + H+ (R07168, EC 1.5.1.54). Catalysed by methylenetetrahydrofolate reductase (NADH): AOLE_05340, AOLE_09250.
  Folinic acid => 5,10-Methenyltetrahydrofolate. ATP + Folinic acid + H+ <=> ADP + Orthophosphate + 5,10-Methenyltetrahydrofolate (R02301, EC 6.3.3.2). Catalysed by 5-formyltetrahydrofolate cyclo-ligase: AOLE_14180.
  5,10-Methenyltetrahydrofolate => Tetrahydrofolate. 5'-Phosphoribosylglycinamide + 5,10-Methenyltetrahydrofolate + H2O <=> 5'-Phosphoribosyl-N-formylglycinamide + Tetrahydrofolate (R04326, EC 2.1.2.2). Catalysed by phosphoribosylglycinamide formyltransferase 1: AOLE_04290.
  10-Formyltetrahydrofolate => Tetrahydrofolate. 10-Formyltetrahydrofolate + H2O <=> Formate + Tetrahydrofolate (R00944, EC 3.5.1.10). Catalysed by formyltetrahydrofolate deformylase: AOLE_17170.
  10-Formyltetrahydrofolate => Tetrahydrofolate. L-Methionyl-tRNA + 10-Formyltetrahydrofolate <=> Tetrahydrofolate + N-Formylmethionyl-tRNA (R03940, EC 2.1.2.9). Catalysed by methionyl-tRNA formyltransferase: AOLE_00100.
  10-Formyltetrahydrofolate <=> Tetrahydrofolate. 10-Formyltetrahydrofolate + 5'-Phosphoribosylglycinamide <=> Tetrahydrofolate + 5'-Phosphoribosyl-N-formylglycinamide (R04325, EC 2.1.2.2). Catalysed by phosphoribosylglycinamide formyltransferase 1: AOLE_04290.
  10-Formyltetrahydrofolate <=> Tetrahydrofolate. 10-Formyltetrahydrofolate + 1-(5'-Phosphoribosyl)-5-amino-4-imidazolecarboxamide <=> Tetrahydrofolate + 1-(5'-Phosphoribosyl)-5-formamido-4-imidazolecarboxamide (R04560, EC 2.1.2.3). Catalysed by phosphoribosylaminoimidazolecarboxamide formyltransferase / IMP cyclohydrolase: purH (AOLE_06220).
  Folate => Tetrahydrofolate. Tetrahydrofolate + 2 NAD+ <=> Folate + 2 NADH + 2 H+ (R00937, EC 1.5.1.3). Catalysed by dihydrofolate reductase: AOLE_17140.
  Folate => Tetrahydrofolate. Tetrahydrofolate + 2 NADP+ <=> Folate + 2 NADPH + 2 H+ (R00940, EC 1.5.1.3). Catalysed by dihydrofolate reductase: AOLE_17140.
  Folate <=> Dihydrofolate. Dihydrofolate + NAD+ <=> Folate + NADH + H+ (R02235, EC 1.5.1.3). Catalysed by dihydrofolate reductase: AOLE_17140.
  Folate <=> Dihydrofolate. Dihydrofolate + NADP+ <=> Folate + NADPH + H+ (R02236, EC 1.5.1.3). Catalysed by dihydrofolate reductase: AOLE_17140.

This pathway is One carbon pool by folate - Acinetobacter oleivorans.
KEGG pathway acd00670
Class: Metabolism > Metabolism of cofactors and vitamins

## Modules complete in this genome
  Tetrahydrofolate biosynthesis, GTP => THF (M00126)
  Betaine biosynthesis, choline => betaine (M00555)
